AGORA2 Parabacteroides sp D13: genome-scale metabolic model of Parabacteroides sp D13 (version 2.01)
AGORA2 reconstructs the metabolism of human-associated microbes: drafts from KBase/ModelSEED refined with the DEMETER pipeline (Heinken et al. 2023, PMID 36658342).

The model has 2156 reactions, 1845 metabolites and 844 genes. Metabolites by compartment: cytoplasm 1005, extracellular 420, periplasm 420.
Reactions are grouped by the subsystem they have in other AGORA2 strains.

Subsystems (reactions, genes):
- Transport, periplasmatic: 505, 0
- Exchange/demand reaction: 432, 114
- Glycerophospholipid metabolism: 183, 21
- Drug metabolism: 178, 6
- Fatty acid synthesis: 115, 24
- Nucleotide interconversion: 67, 36
- Cell wall biosynthesis: 51, 33
- Folate metabolism: 30, 31
- Lipopolysaccharide biosynthesis: 30, 12
- Vitamin B12 metabolism: 26, 21
- Glycolysis/gluconeogenesis: 23, 41
- Valine, leucine, and isoleucine metabolism: 22, 16
- Starch and sucrose metabolism: 22, 16
- Glycine, serine, alanine, and threonine metabolism: 22, 24
- Arginine and proline metabolism: 19, 18
- Aminosugar metabolism: 18, 30
- Peptide metabolism: 18, 6
- Pentose phosphate pathway: 18, 23
- Biotin metabolism: 17, 11
- Citric acid cycle: 17, 22
- NAD metabolism: 15, 14
- Pyruvate metabolism: 14, 22
- Methionine and cysteine metabolism: 14, 19
- Vitamin B2 metabolism: 14, 13
- Histidine metabolism: 14, 12
- Vitamin B6 metabolism: 13, 13
- Fructose and mannose metabolism: 13, 16
- Purine synthesis: 12, 12
- Respiration: 12, 5
- Phenylalanine metabolism: 12, 16
- Pyrimidine catabolism: 12, 9
- CoA synthesis: 11, 11
- Alanine and aspartate metabolism: 11, 20
- Ubiquinone and other terpenoid-quinone biosynthesis: 11, 12
- Pyrimidine synthesis: 11, 19
- Glutamate metabolism: 11, 16
- Purine catabolism: 10, 8
- Pentose and glucuronate interconversions: 10, 16
- Terpenoid backbone biosynthesis: 10, 8
- Lysine metabolism: 9, 10
- Thiamine metabolism: 9, 10
- Tryptophan metabolism: 9, 12
- Urea cycle: 6, 7
- Plant polysaccharide degradation: 6, 4
- Transport: 6, 0
- Inositol phosphate metabolism: 5, 8
- Glyoxylate and dicarboxylate metabolism: 5, 7
- Propanoate metabolism: 5, 9
- Galactose metabolism: 4, 14
- Tyrosine metabolism: 4, 8
- Unassigned: 4, 5
- Reactions with no subsystem: 4, 0
- Fatty acid oxidation: 3, 12
- Bile acid metabolism: 3, 0
- Nucleotide salvage pathway: 3, 2
- ROS detoxification: 3, 8
- Butanoate metabolism: 2, 4
- Cholesterol metabolism: 2, 2
- Nucleotide sugar metabolism: 2, 3
- Tetrahydrobiopterin metabolism: 2, 2
- Oxidative phosphorylation: 2, 0
- Others: 2, 2
- Sulfur metabolism: 2, 3
- Aminobenzoate degradation: 1, 4
- Phosphonate and phosphinate metabolism: 1, 1
- Glutathione metabolism: 1, 6
- Beta-alanine metabolism: 1, 1
- Benzoate degradation: 1, 1
- Heparan sulfate degradation: 1, 2
- tRNA Charging: 1, 1
- Miscellaneous: 1, 1
- Squalene and cholesterol synthesis: 1, 1
- Aminophosphonate metabolism: 1, 1
- Lipoate metabolism: 1, 1

Biomass reaction biomass525: 0.0078094 acyl carrier protein + 0.092476 Peptidoglycan polymer (n subunits) + 0.50006 L-alanine + 0.0078094 S-Adenosyl-L-methionine + 0.28827 L-arginine + 0.23468 L-asparagine + 0.23468 L-aspartate + 40.1701 ATP + 0.0078094 calcium(2+) + 0.0078094 Chloride + 0.0078094 Coenzyme A + 0.0078094 Co2+ + 0.025039 core oligosaccharide lipid A + 0.12988 CTP + 0.0078094 Cu2+ + 0.08898 L-cysteine + 0.011747 dATP + 0.011747 dCTP + 0.011747 dGTP + DNA replication + 0.02504 dTDP-L-rhamnose + 0.011747 dTTP + 0.0078094 Flavin adenine dinucleotide oxidized + 0.0078094 Fe2+ + 0.0078094 Fe3+ + 0.25601 L-glutamine + 0.25601 L-glutamate + 0.5958 Glycine + 0.2091 GTP + 34.7965 Water + 0.092623 L-histidine + 0.28255 L-isoleucine + 0.0078094 potassium + 0.02504 KDO(2)-lipid IV(A) with laurate + 0.43866 L-leucine + 0.33355 L-lysine + 0.14934 L-methionine + 0.0078094 magnesium + 0.0078094 Mn2+ + 0.0078094 Nicotinamide adenine dinucleotide + 0.0078094 Nicotinamide adenine dinucleotide phosphate + 0.18056 L-phenylalanine + 0.21543 L-proline + Protein biosynthesis + 0.0078094 Pyridoxal 5-phosphate + 0.0078094 Riboflavin + RNA transcription + 0.2097 L-serine + 0.0078094 sulfate + 0.24665 L-threonine + 0.055157 L-tryptophan + 0.13425 L-tyrosine + 0.092476 Undecaprenyl diphosphate + 0.14027 UTP + 0.4116 L-valine + 0.0078094 Zinc => 0.092476 Peptidoglycan polymer (n-1 subunits) + 40 ADP + 0.0078094 apoprotein + Produced biomass + 40 proton + 39.9922 hydrogenphosphate + 0.6024 Diphosphate